Pathway: Virion - Herpesvirus - Struthio camelus australis (South African ostrich)
KEGG pathway scam03266
Organism: Struthio camelus australis (South African ostrich) (Eukaryotes > Animals > Birds > Palaeognathae)
Projected from a reference pathway through KEGG orthologs, so not all of it need apply to this organism.
Class: Genetic Information Processing > Information processing in viruses

Genes:
  ITGB3 (104144766): integrin beta-3 [K06493]
  IDE (104145974): insulin-degrading enzyme isoform X1 [K01408; EC 3.4.24.56]
  TNFRSF14 (104141953): tumor necrosis factor receptor superfamily member 14 isoform X1 [K05152]
  104143525: nectin-1-like [K06081]
  IGF2R (104152830): cation-independent mannose-6-phosphate receptor [K06564]
